# Cell cycle organisation > cytokinesis > phragmoplast disassembly > NACK-PQR signalling pathway > microtubule-destabilizing kinesin (NACK)

Organism: Glycine max
Source: MapMan bin assignment (PLAZA 5.0)

Genes assigned to this bin (2):
- LOC100791845 (kinesin-like protein KIN-7B)
- LOC100806354 (kinesin-like protein NACK1)

Identifier: 13.4.4.1.1
Parent bin: Cell cycle organisation > cytokinesis > phragmoplast disassembly > NACK-PQR signalling pathway
